FAD biosynthesis in Limnospira maxima CS-328

Class: Cofactor biosynthesis. Proteins placed by automatic annotation (unreviewed entries).

Sub-pathway: FAD from FMN
Step 1 of 1: FAD synthase (EC 2.7.7.2); riboflavin kinase (EC 2.7.1.26). Genes: AmaxDRAFT_2640 (B5W1J4)
  FMN + ATP + H(+) = FAD + diphosphate [RHEA:17237]
  riboflavin + ATP = FMN + ADP + H(+) [RHEA:14357]
